Reactions with no subsystem in Cyclobacterium halophilum IBRC M 10761
Subsystem of EMBL GEMs Cyclobacterium halophilum IBRC M 10761, a genome-scale metabolic model of Cyclobacterium halophilum IBRC M 10761. It holds 16 reactions and 13 genes.

- NAD+ + 1-Propanol ⇌ H+ + NADH + Propanal in the cytosol. Alcohol dehydrogenase (propanol) (EC 1.1.1.202), encoded by WP_092169126.1.
- O-Acetyl-L-serine + Thiosulfate → Acetate + S-Sulfo-L-cysteine in the cytosol. CYSS2 (EC 2.5.1.47), encoded by WP_092174366.1.
- L-Glutamate + Mercaptopyruvate → 2-Oxoglutarate + L-Cysteine in the cytosol. Cysteine transaminase irreversible (EC 2.6.1.3), no gene assigned.
- L-Cysteine + H+ + NADPH → L-Alanine + Hydrogen sulfide + NADP+ in the cytosol. Cysteine lyase (nadph), encoded by WP_092169267.1.
- 0.000215957 10-Formyltetrahydrofolate + 0.497466 L-Alanine + 0.000215957 S-Adenosyl-L-methionine + 0.286451 L-Arginine + 0.233442 L-Asparagine + 0.233442 L-Aspartate + 52.4155 ATP + 0.00504062 Calcium + 0.00504062 Chloride + 0.000557809 CoA + 9.68419e-05 Co2+ + 0.129292 CTP + 0.000686609 Cu2+ + 0.0886878 L-Cysteine + 0.0253397 DATP + 0.0261638 DCTP + 0.0261638 DGTP + 0.0253397 DTTP + 0.000215957 FAD + 0.00650293 Fe2+ + 0.00756142 Fe3+ + 0.254849 L-Glutamine + 0.254849 L-Glutamate + 0.59329 Glycine + 0.208303 GTP + 47.0666 H2O + 0.0917461 L-Histidine + 0.281354 L-Isoleucine + 0.189029 Potassium + 0.436303 L-Leucine + 0.332324 L-Lysine + 0.148832 L-Methionine + 0.00840103 Magnesium + 0.000215957 5,10-Methylenetetrahydrofolate + 0.000669178 Mn2+ + 9.68419e-05 Menaquinol 8 + 0.00177318 NAD+ + 0.000432883 NADP+ + 0.179414 L-Phenylalanine + 0.214074 L-Proline + 0.000215957 Pyridoxal 5'-phosphate + 0.000215957 Riboflavin + 0.208977 L-Serine + 0.004201 Sulfate + 0.000215957 5,6,7,8-Tetrahydrofolate + 0.000215957 Thiamine diphosphate + 0.245675 L-Threonine + 0.0550478 L-Tryptophan + 0.133541 L-Tyrosine + 0.0968419 Undecaprenyl-diphospho-N-acetylmuramoyl-(N-acetylglucosamine)-L-ala-D-glu-meso-2,6-diaminopimeloyl-D-ala-D-ala + 0.139553 UTP + 0.409798 L-Valine + 0.000330231 Zinc → 52.2462 ADP + 52.2462 H+ + 52.242 Phosphate + 0.749462 Diphosphate in the cytosol. Biomass reaction, no gene assigned.
- L-Homocysteine + L-Serine → H2O + L Cystathionine in the cytosol. Cystathionine b synthase, no gene assigned.
- H2O + L Cystathionine → 2-Oxobutanoate + L-Cysteine + Ammonium in the cytosol. Cystathionine g lyase, encoded by WP_092173969.1.
- (S)-3-Hydroxydodecanoyl-CoA ⇌ H2O + Trans Dodec 2 enoyl CoA in the cytosol. 3 hydroxyacyl CoA dehydratase  3 hydroxydodecanoyl CoA, encoded by WP_092175873.1.
- Acetoacetyl-CoA + H+ + NADH ⇌ NAD+ + S 3 Hydroxybutyryl CoA in the cytosol. 3 hydroxyacyl CoA dehydrogenase  acetoacetyl CoA, encoded by WP_092169885.1 or WP_092170831.1.
- S 3 Hydroxybutyryl CoA ⇌ Crotonoyl-CoA + H2O in the cytosol. 3 hydroxyacyl CoA dehydratase  3 hydroxybutanoyl CoA, encoded by WP_092175873.1.
- 5-Formamido-1-(5-phospho-D-ribosyl)imidazole-4-carboxamide → H2O + IMP in the cytosol. IMP cyclohydrolase (EC 3.5.4.10), encoded by WP_092172838.1.
- Nicotinate D-ribonucleotide + Diphosphate ⇌ H+ + Nicotinate + 5-Phospho-alpha-D-ribose 1-diphosphate in the cytosol. Nicotinate phosphoribosyltransferase, encoded by WP_092178737.1.
- 3-Phospho-D-glyceroyl phosphate + ADP ⇌ 3-Phospho-D-glycerate + ATP in the cytosol. Phosphoglycerate kinase, encoded by WP_092176584.1.
- 3-Phospho-D-glycerate ⇌ D-Glycerate 2-phosphate in the cytosol. Phosphoglycerate mutase (EC 5.4.2.12), encoded by WP_092173482.1.
- D-Glucose 6-phosphate + H2O → D-Glucose + Phosphate in the cytosol. PPGKr (EC 3.1.3.9), encoded by WP_092178655.1.
- D-Fructose → D-Glucose in the cytosol. Xylose isomerase (EC 5.3.1.5), encoded by WP_092167821.1.